# Porphyrin metabolism - Hymenobacter sedentarius
KEGG pathway hyg00860
Organism: Hymenobacter sedentarius (Prokaryotes > Bacteria > Bacteroidota > Hymenobacter)
Projected from a reference pathway through KEGG orthologs, so not all of it need apply to this organism.
Class: Metabolism > Metabolism of cofactors and vitamins

Heme biosynthesis, plants and bacteria, glutamate => heme (module M00121, complete in this genome)
1) L-Glutamate => L-Glutamyl-tRNA(Glu). tRNA(Glu) + L-Glutamate + ATP <=> L-Glutamyl-tRNA(Glu) + Diphosphate + AMP (R05578, EC 6.1.1.17). Catalysed by glutamyl-tRNA synthetase: AUC43_04305.
2) L-Glutamyl-tRNA(Glu) => (S)-4-Amino-5-oxopentanoate. L-Glutamyl-tRNA(Glu) + NADPH + H+ <=> (S)-4-Amino-5-oxopentanoate + tRNA(Glu) + NADP+ (R04109, EC 1.2.1.70). Catalysed by glutamyl-tRNA reductase: AUC43_06990.
3) (S)-4-Amino-5-oxopentanoate => 5-Aminolevulinate. 5-Aminolevulinate <=> (S)-4-Amino-5-oxopentanoate (R02272, EC 5.4.3.8). Catalysed by glutamate-1-semialdehyde 2,1-aminomutase: AUC43_12680, AUC43_17175.
4) 5-Aminolevulinate => Porphobilinogen. 2 5-Aminolevulinate <=> Porphobilinogen + 2 H2O (R00036, EC 4.2.1.24). Catalysed by porphobilinogen synthase: AUC43_07435.
5) Porphobilinogen => Hydroxymethylbilane. 4 Porphobilinogen + H2O <=> Hydroxymethylbilane + 4 Ammonia (R00084, EC 2.5.1.61). Catalysed by hydroxymethylbilane synthase: AUC43_06630.
6) Hydroxymethylbilane => Uroporphyrinogen III. Hydroxymethylbilane <=> Uroporphyrinogen III + H2O (R03165, EC 4.2.1.75). Catalysed by uroporphyrinogen-III synthase: AUC43_03735.
7) Uroporphyrinogen III => Coproporphyrinogen III. Uroporphyrinogen III <=> Coproporphyrinogen III + 4 CO2 (R03197, EC 4.1.1.37). Catalysed by uroporphyrinogen decarboxylase: hemE (AUC43_16565).
8) Coproporphyrinogen III => Protoporphyrinogen IX. Coproporphyrinogen III + Oxygen <=> Protoporphyrinogen IX + 2 CO2 + 2 H2O (R03220, EC 1.3.3.3). Catalysed by coproporphyrinogen III oxidase: AUC43_14300.
9) Protoporphyrinogen IX => Protoporphyrin. Protoporphyrinogen IX + 3 Oxygen <=> Protoporphyrin + 3 Hydrogen peroxide (R03222, EC 1.3.3.4). Catalysed by protoporphyrinogen/coproporphyrinogen III oxidase: AUC43_11460.
10) Protoporphyrin => Heme. Protoporphyrin + Fe2+ <=> Heme + 2 H+ (R00310, EC 4.98.1.1). Catalysed by protoporphyrin/coproporphyrin ferrochelatase: AUC43_02205.

Heme biosynthesis, bacteria, glutamyl-tRNA => coproporphyrin III => heme (module M00926, partly present)
1) L-Glutamyl-tRNA(Glu) => (S)-4-Amino-5-oxopentanoate. Reaction R04109 (AUC43_06990), as in step 2 of module M00121.
2) (S)-4-Amino-5-oxopentanoate => 5-Aminolevulinate. Reaction R02272 (AUC43_12680, AUC43_17175), as in step 3 of module M00121.
3) 5-Aminolevulinate => Porphobilinogen. Reaction R00036 (AUC43_07435), as in step 4 of module M00121.
4) Porphobilinogen => Hydroxymethylbilane. Reaction R00084 (AUC43_06630), as in step 5 of module M00121.
5) Hydroxymethylbilane => Uroporphyrinogen III. Reaction R03165 (AUC43_03735), as in step 6 of module M00121.
6) Uroporphyrinogen III => Coproporphyrinogen III. Reaction R03197 (hemE), as in step 7 of module M00121.
7) Coproporphyrinogen III => Coproporphyrin III. Coproporphyrinogen III + 3 Oxygen <=> Coproporphyrin III + 3 Hydrogen peroxide (R04178, EC 1.3.3.15). Catalysed by protoporphyrinogen/coproporphyrinogen III oxidase: AUC43_11460.
8) Coproporphyrin III => Fe-coproporphyrin III. Fe-coproporphyrin III + 2 H+ <=> Coproporphyrin III + Fe2+ (R11329, EC 4.99.1.9). Catalysed by protoporphyrin/coproporphyrin ferrochelatase: AUC43_02205.
9) Fe-coproporphyrin III => Heme. Reaction R11522. No gene is listed for this step.

Further reactions
* Cob(II)yrinate a,c diamide => Adenosyl cobyrinate a,c diamide. 2 ATP + 2 Cob(II)yrinate a,c diamide + [Reduced NADPH---hemoprotein reductase] <=> 2 Triphosphate + 2 Adenosyl cobyrinate a,c diamide + [Oxidized NADPH---hemoprotein reductase] (R12184, EC 2.5.1.17). Catalysed by cob(I)alamin adenosyltransferase: AUC43_10370.
* Cob(I)yrinate a,c diamide => Adenosyl cobyrinate a,c diamide. Cob(I)yrinate a,c diamide + ATP <=> Adenosyl cobyrinate a,c diamide + Triphosphate (R05220, EC 2.5.1.17). Catalysed by cob(I)alamin adenosyltransferase: AUC43_10370.
* Uroporphyrinogen I => Coproporphyrinogen I. Uroporphyrinogen I <=> Coproporphyrinogen I + 4 CO2 (R04972, EC 4.1.1.37). Catalysed by uroporphyrinogen decarboxylase: hemE.
* Protoporphyrin => Magnesium protoporphyrin. ATP + Protoporphyrin + Magnesium cation + H2O <=> ADP + Orthophosphate + Magnesium protoporphyrin + 2 H+ (R03877, EC 6.6.1.1). Catalysed by magnesium chelatase subunit I: AUC43_13695.
* Heme => Heme O. Heme + H2O + trans,trans-Farnesyl diphosphate <=> Heme O + Diphosphate (R07411, EC 2.5.1.141). Catalysed by heme o synthase: AUC43_10540.
* Heme O => Heme A. Heme O + H2O + 2 Acceptor <=> Heme A + 2 Reduced acceptor (R07412, EC 1.17.99.9). Catalysed by heme a synthase: AUC43_10535.
* Cob(I)alamin => Cobamide coenzyme. ATP + Cob(I)alamin <=> Triphosphate + Cobamide coenzyme (R01492, EC 2.5.1.17). Catalysed by cob(I)alamin adenosyltransferase: AUC43_10370.
* Cobinamide => Adenosyl cobinamide. ATP + Cobinamide <=> Triphosphate + Adenosyl cobinamide (R07268, EC 2.5.1.17). Catalysed by cob(I)alamin adenosyltransferase: AUC43_10370.

Modules complete in this genome
* Heme biosynthesis, plants and bacteria, glutamate => heme (M00121)
